A KEGG organism pathway
Organism: Bradyrhizobium diazoefficiens USDA 110 (Prokaryotes > Bacteria > Alphaproteobacteria > Bradyrhizobium)
Projected from a reference pathway through KEGG orthologs, so not all of it need apply to this organism.

## Reaction sequence 1
1) Phosphoenolpyruvate + D-Erythrose 4-phosphate => 2-Dehydro-3-deoxy-D-arabino-heptonate 7-phosphate. Phosphoenolpyruvate + D-Erythrose 4-phosphate + H2O <=> 2-Dehydro-3-deoxy-D-arabino-heptonate 7-phosphate + Orthophosphate (R01826, EC 2.5.1.54). Catalysed by 3-deoxy-7-phosphoheptulonate synthase: blr3778, aroG (bll4389).
2) 2-Dehydro-3-deoxy-D-arabino-heptonate 7-phosphate => 3-Dehydroquinate. 2-Dehydro-3-deoxy-D-arabino-heptonate 7-phosphate <=> 3-Dehydroquinate + Orthophosphate (R03083, EC 4.2.3.4). Catalysed by 3-dehydroquinate synthase: aroB (bll0187).
3) 3-Dehydroquinate <=> 3-Dehydroshikimate. 3-Dehydroquinate <=> 3-Dehydroshikimate + H2O (R03084, EC 4.2.1.10). Catalysed by 3-dehydroquinate dehydratase II: aroQ (bll4292), aroQ (bll6386), blr1201.
4) 3-Dehydroshikimate <=> Shikimate. Shikimate + NADP+ <=> 3-Dehydroshikimate + NADPH + H+ (R02413, EC 1.1.1.25). Catalysed by shikimate dehydrogenase: bll6392, aroE (bll7412), aroE (blr2257).
5) Shikimate => Shikimate 3-phosphate. ATP + Shikimate <=> ADP + Shikimate 3-phosphate (R02412, EC 2.7.1.71). Catalysed by shikimate kinase: bll0188.
6) Shikimate 3-phosphate <=> 5-O-(1-Carboxyvinyl)-3-phosphoshikimate. Phosphoenolpyruvate + Shikimate 3-phosphate <=> Orthophosphate + 5-O-(1-Carboxyvinyl)-3-phosphoshikimate (R03460, EC 2.5.1.19). Catalysed by 3-phosphoshikimate 1-carboxyvinyltransferase: aroA (blr0738).
7) 5-O-(1-Carboxyvinyl)-3-phosphoshikimate => Chorismate. 5-O-(1-Carboxyvinyl)-3-phosphoshikimate <=> Chorismate + Orthophosphate (R01714, EC 4.2.3.5). Catalysed by chorismate synthase: aroC (blr2631).

## Reaction sequence 2
1) Chorismate => Anthranilate. Chorismate + Ammonia <=> Anthranilate + Pyruvate + H2O (R00985, EC 4.1.3.27). Catalysed by anthranilate synthase: trpE (blr2489). Alternatively: Chorismate + L-Glutamine <=> Anthranilate + Pyruvate + L-Glutamate (R00986, EC 4.1.3.27). Catalysed by anthranilate synthase: trpE.
2) Anthranilate <=> N-(5-Phospho-D-ribosyl)anthranilate. N-(5-Phospho-D-ribosyl)anthranilate + Diphosphate <=> Anthranilate + 5-Phospho-alpha-D-ribose 1-diphosphate (R01073, EC 2.4.2.18). Catalysed by anthranilate phosphoribosyltransferase: trpD (blr4809), trpD (bll2049).
3) N-(5-Phospho-D-ribosyl)anthranilate <=> 1-(2-Carboxyphenylamino)-1-deoxy-D-ribulose 5-phosphate (R03509, EC 5.3.1.24). Catalysed by phosphoribosylanthranilate isomerase: trpF (blr0744), bll8013.
4) 1-(2-Carboxyphenylamino)-1-deoxy-D-ribulose 5-phosphate <=> Indoleglycerol phosphate. 1-(2-Carboxyphenylamino)-1-deoxy-D-ribulose 5-phosphate <=> Indoleglycerol phosphate + CO2 + H2O (R03508, EC 4.1.1.48). Catalysed by indole-3-glycerol phosphate synthase: trpC (blr4810).
5) Indoleglycerol phosphate <=> L-Tryptophan. L-Serine + Indoleglycerol phosphate <=> L-Tryptophan + D-Glyceraldehyde 3-phosphate + H2O (R02722, EC 4.2.1.20). Catalysed by tryptophan synthase alpha chain: trpA (blr0746); tryptophan synthase beta chain: trpB (blr0745).

## Further reactions
Prephenate => Phenylpyruvate. Prephenate <=> Phenylpyruvate + H2O + CO2 (R01373, EC 4.2.1.51, 4.2.1.91). Catalysed by cyclohexadienyl dehydratase: pheC (blr4561); prephenate dehydratase: pheA (bll1421).
Phenylpyruvate <=> L-Phenylalanine. L-Phenylalanine + 2-Oxoglutarate <=> Phenylpyruvate + L-Glutamate (R00694, EC 2.6.1.1, 2.6.1.9). Catalysed by aspartate aminotransferase: aatA (blr3627), aatA (bll7416), aatB (blr3619); histidinol-phosphate aminotransferase: hisC (bll1397), hisC (blr6225).
Prephenate <=> 3-(4-Hydroxyphenyl)pyruvate. Prephenate + NAD+ <=> 3-(4-Hydroxyphenyl)pyruvate + CO2 + NADH + H+ (R01728, EC 1.3.1.12). Catalysed by cyclohexadieny/prephenate dehydrogenase: tyrC (bll1396).
3-(4-Hydroxyphenyl)pyruvate <=> L-Tyrosine. L-Tyrosine + 2-Oxoglutarate <=> 3-(4-Hydroxyphenyl)pyruvate + L-Glutamate (R00734, EC 2.6.1.1, 2.6.1.9). Catalysed by aspartate aminotransferase: aatA, aatB; histidinol-phosphate aminotransferase: hisC.
L-Arogenate => L-Tyrosine. L-Arogenate + NAD+ <=> L-Tyrosine + CO2 + NADH + H+ (R00732, EC 1.3.1.43). Catalysed by cyclohexadieny/prephenate dehydrogenase: tyrC.
L-Arogenate => L-Phenylalanine. L-Arogenate <=> L-Phenylalanine + H2O + CO2 (R00691, EC 4.2.1.51, 4.2.1.91). Catalysed by cyclohexadienyl dehydratase: pheC; prephenate dehydratase: pheA.
3-Dehydroshikimate => 3,4-Dihydroxybenzoate. 3-Dehydroshikimate <=> 3,4-Dihydroxybenzoate + H2O (R01627, EC 4.2.1.118). Catalysed by 3-dehydroshikimate dehydratase: bll1053.
Shikimate <=> 3-Dehydroshikimate. Shikimate + NAD+ <=> 3-Dehydroshikimate + NADH + H+ (R06847, EC 1.1.1.24). Catalysed by quinate/shikimate dehydrogenase (NAD+): aroE (bll1059), aroE (bll6391).
Indoleglycerol phosphate <=> Indole. Indoleglycerol phosphate <=> Indole + D-Glyceraldehyde 3-phosphate (R02340, EC 4.2.1.20). Catalysed by tryptophan synthase alpha chain: trpA; tryptophan synthase beta chain: trpB.
Indole => L-Tryptophan. L-Serine + Indole <=> L-Tryptophan + H2O (R00674, EC 4.2.1.20). Catalysed by tryptophan synthase alpha chain: trpA; tryptophan synthase beta chain: trpB.
Quinate <=> 3-Dehydroquinate. Quinate + NAD+ <=> 3-Dehydroquinate + NADH + H+ (R01872, EC 1.1.1.24). Catalysed by quinate/shikimate dehydrogenase (NAD+): aroE.

The pathway described above: Phenylalanine, tyrosine and tryptophan biosynthesis - Bradyrhizobium diazoefficiens USDA 110
KEGG pathway bja00400
Class: Metabolism > Amino acid metabolism

## Modules complete in this genome
Shikimate pathway, phosphoenolpyruvate + erythrose-4P => chorismate (M00022)
Tryptophan biosynthesis, chorismate => tryptophan (M00023)
